Glycerol degradation via glycerol kinase pathway in Micromonospora humi

Class: Polyol metabolism. Proteins placed by automatic annotation (unreviewed entries).

Sub-pathway: sn-glycerol 3-phosphate from glycerol
Step 1 of 1: glycerol kinase (EC 2.7.1.30). Genes: glpK (GA0070213_11358, A0A1C5JRT4)
  glycerol + ATP = sn-glycerol 3-phosphate + ADP + H(+) [RHEA:21644]
